Organism: Trochodendron aralioides
Source: MapMan bin assignment (PLAZA 5.0)

E3 ligase (2):
TAR362G0768, TAR633G1108

Retrotranslocase (2):
TAR369G1112 TAR623G1346

MapMan bin: Protein homeostasis > ubiquitin-proteasome system > membrane-associated protein degradation > chloroplast-associated protein degradation (CHLORAD)
Identifier: 19.2.4.3
Parent bin: Protein homeostasis > ubiquitin-proteasome system > membrane-associated protein degradation
Child terms with annotated genes: Protein homeostasis > ubiquitin-proteasome system > membrane-associated protein degradation > chloroplast-associated protein degradation (CHLORAD) > E3 ubiquitin protein ligase (SP1) (2); Protein homeostasis > ubiquitin-proteasome system > membrane-associated protein degradation > chloroplast-associated protein degradation (CHLORAD) > protein retrotranslocase (SP2) (2)
